# Chloroalkane and chloroalkene degradation - Thiothrix lacustris
KEGG pathway tlc00625
Organism: Thiothrix lacustris (Prokaryotes > Bacteria > other Gammaproteobacteria > Thiothrix)
Derived from the reference map by orthology, which does not show that the pathway is active here.
Class: Metabolism > Xenobiotics biodegradation and metabolism

[Reactions]
- Chloroacetic acid => Glycolate. Chloroacetic acid + H2O <=> Glycolate + Hydrochloric acid (R05287, EC 3.8.1.2). Catalysed by 2-haloacid dehalogenase: RCF98_05815.
- trans-3-Chloro-2-propene-1-ol => trans-3-Chloroallyl aldehyde. trans-3-Chloro-2-propene-1-ol + NAD+ <=> trans-3-Chloroallyl aldehyde + NADH + H+ (R05233, EC 1.1.1.1). Catalysed by S-(hydroxymethyl)glutathione dehydrogenase / alcohol dehydrogenase: RCF98_14720.
- cis-3-Chloro-2-propene-1-ol => cis-3-Chloroallyl aldehyde. cis-3-Chloro-2-propene-1-ol + NAD+ <=> cis-3-Chloroallyl aldehyde + NADH + H+ (R05234, EC 1.1.1.1). Catalysed by S-(hydroxymethyl)glutathione dehydrogenase / alcohol dehydrogenase: RCF98_14720.
